A KEGG organism pathway
Organism: Haliovirga abyssi (Prokaryotes > Bacteria > Fusobacteriota > Haliovirga)
Projected from a reference pathway through KEGG orthologs, so not all of it need apply to this organism.

Reactions
- L-Glutamate => L-Glutamyl-tRNA(Glu). tRNA(Glu) + L-Glutamate + ATP <=> L-Glutamyl-tRNA(Glu) + Diphosphate + AMP (R05578, EC 6.1.1.17). Catalysed by glutamyl-tRNA synthetase: gltX_1 (HLVA_03320), gltX_2 (HLVA_19110).
- Cob(II)yrinate a,c diamide => Adenosyl cobyrinate a,c diamide. 2 ATP + 2 Cob(II)yrinate a,c diamide + [Reduced NADPH---hemoprotein reductase] <=> 2 Triphosphate + 2 Adenosyl cobyrinate a,c diamide + [Oxidized NADPH---hemoprotein reductase] (R12184, EC 2.5.1.17). Catalysed by cob(I)alamin adenosyltransferase: HLVA_21030.
- Cob(I)yrinate a,c diamide => Adenosyl cobyrinate a,c diamide. Cob(I)yrinate a,c diamide + ATP <=> Adenosyl cobyrinate a,c diamide + Triphosphate (R05220, EC 2.5.1.17). Catalysed by cob(I)alamin adenosyltransferase: HLVA_21030.
- Cob(I)alamin => Cobamide coenzyme. ATP + Cob(I)alamin <=> Triphosphate + Cobamide coenzyme (R01492, EC 2.5.1.17). Catalysed by cob(I)alamin adenosyltransferase: HLVA_21030.
- Cobinamide => Adenosyl cobinamide. ATP + Cobinamide <=> Triphosphate + Adenosyl cobinamide (R07268, EC 2.5.1.17). Catalysed by cob(I)alamin adenosyltransferase: HLVA_21030.

This pathway is Porphyrin metabolism - Haliovirga abyssi.
KEGG pathway haby00860
Class: Metabolism > Metabolism of cofactors and vitamins

Porphyrins are a group of chemical compounds with the backbone ring structure consisting of four linked pyrrole units. Metal complexes of porphyrins, as well as those of corrinoids with the one-carbon shorter ring structure, play important biological roles. They include iron-containing heme, magnesium-containing chlorophyll, nickel-containing coenzyme F430 and cobalt-containing cobamide (such as vitamin B12 coenzyme) as shown in this map.
